Path2Models BMID000000140283: Zeatin biosynthesis
Organism: Listeria ivanovii (strain ATCC BAA-678 / PAM 55)
1 reaction and 1 gene.
The model assigns no subsystems; reactions are grouped by the KEGG pathway of their KEGG reaction, so a group may be only a fragment of its pathway. Arrows are two-way because the pipeline did not curate directions.

reaction | equation | compartment | EC | gene rule | PMID
delta2-isopentenyl-diphosphate:tRNA isopentenyltransferase | Dimethylallyl diphosphate + polynucleotide ⇌ diphosphate(3-) + tRNA containing 6-isopentenyladenosine | intracellular | 2.5.1.75, 2.5.1.8 | LIV_1245 | -